Glycolate biosynthesis in Falsiruegeria mediterranea M17

Class: Organic acid metabolism. Proteins placed by automatic annotation (unreviewed entries).

Sub-pathway: glycolate from 2-phosphoglycolate
Step 1 of 1: phosphoglycolate phosphatase (EC 3.1.3.18). Genes: cbbZC_2 (TRM7615_01505, A0A2R8C6F1)
  2-phosphoglycolate + H2O = glycolate + phosphate [RHEA:14369]
